# Ribosome - Leminorella richardii
KEGG pathway lri03010
Organism: Leminorella richardii (Prokaryotes > Bacteria > Enterobacteria > Leminorella)
Genes are placed on KEGG's reference pathway by orthology. The organism may not use every step.
Class: Genetic Information Processing > Translation

Genes
  NCTC12151_00400: 16S ribosomal RNA [K01977]
  NCTC12151_00422: 16S ribosomal RNA [K01977]
  NCTC12151_01078: 16S ribosomal RNA [K01977]
  NCTC12151_02726: 16S ribosomal RNA [K01977]
  NCTC12151_03364: 16S ribosomal RNA [K01977]
  NCTC12151_03539: 16S ribosomal RNA [K01977]
  NCTC12151_03618: 16S ribosomal RNA [K01977]
  NCTC12151_00402: 23S ribosomal RNA [K01980]
  NCTC12151_00424: 23S ribosomal RNA [K01980]
  NCTC12151_01081: 23S ribosomal RNA [K01980]
  NCTC12151_02724: 23S ribosomal RNA [K01980]
  NCTC12151_03361: 23S ribosomal RNA [K01980]
  NCTC12151_03536: 23S ribosomal RNA [K01980]
  NCTC12151_03616: 23S ribosomal RNA [K01980]
  NCTC12151_00403: 5S ribosomal RNA [K01985]
  NCTC12151_00425: 5S ribosomal RNA [K01985]
  NCTC12151_01082: 5S ribosomal RNA [K01985]
  NCTC12151_02723: 5S ribosomal RNA [K01985]
  NCTC12151_03358: 5S ribosomal RNA [K01985]
  NCTC12151_03360: 5S ribosomal RNA [K01985]
  NCTC12151_03535: 5S ribosomal RNA [K01985]
  NCTC12151_03615: 5S ribosomal RNA [K01985]
  rpsA (NCTC12151_01422): 30S ribosomal protein S1 [K02945]
  rpsB (NCTC12151_00715): 30S ribosomal protein S2 [K02967]
  rpsC (NCTC12151_00359): 30S ribosomal protein S3 [K02982]
  rpsD (NCTC12151_00377): 30S ribosomal protein S4 [K02986]
  rpsE (NCTC12151_00370): 30S ribosomal protein S5 [K02988]
  rpsF (NCTC12151_03095): 30S ribosomal protein S6 [K02990]
  rpsG (NCTC12151_00349): 30S ribosomal protein S7 [K02992]
  rpsH (NCTC12151_00367): 30S ribosomal protein S8 [K02994]
  rpsI (NCTC12151_02908): 30S ribosomal protein S9 [K02996]
  rpsJ (NCTC12151_00352): 30S ribosomal protein S10 [K02946]
  rpsK (NCTC12151_00376): 30S ribosomal protein S11 [K02948]
  rpsL (NCTC12151_00348): 30S ribosomal protein S12 [K02950]
  rpsN (NCTC12151_00366): 30S ribosomal protein S14 [K02954]
  rpsP (NCTC12151_01068): 30S ribosomal protein S16 [K02959]
  rpsQ (NCTC12151_00362): 30S ribosomal protein S17 [K02961]
  rpsR (NCTC12151_03093): 30S ribosomal protein S18 [K02963]
  rpsS (NCTC12151_00357): 30S ribosomal protein S19 [K02965]
  rpsT (NCTC12151_02664): 30S ribosomal protein S20 [K02968]
  rpsU (NCTC12151_02796): 30S ribosomal protein S21 [K02970]
  rplA (NCTC12151_03272): 50S ribosomal protein L1 [K02863]
  rplB (NCTC12151_00356): 50S ribosomal protein L2 [K02886]
  rplC (NCTC12151_00353): 50S ribosomal protein L3 [K02906]
  rplD (NCTC12151_00354): 50S ribosomal protein L4 [K02926]
  rplE (NCTC12151_00365): 50S ribosomal protein L5 [K02931]
  rplF (NCTC12151_00368): 50S ribosomal protein L6 [K02933]
  rplI (NCTC12151_03092): 50S ribosomal protein L9 [K02939]
  rplJ (NCTC12151_03271): 50S ribosomal protein L8 [K02864]
  rplK (NCTC12151_03273): 50S ribosomal protein L11 [K02867]
  rplL (NCTC12151_03270): L8 [K02935]
  rplM (NCTC12151_02909): 50S ribosomal protein L13 [K02871]
  rplN (NCTC12151_00363): 50S ribosomal protein L14 [K02874]
  rplO (NCTC12151_00372): 50S ribosomal protein L15 [K02876]
  rplP (NCTC12151_00360): 50S ribosomal protein L16 [K02878]
  rplQ (NCTC12151_00379): 50S ribosomal protein L17 [K02879]
  rplR (NCTC12151_00369): 50S ribosomal protein L18 [K02881]
  rplS (NCTC12151_01071): 50S ribosomal protein L19 [K02884]
  rplT (NCTC12151_01692): 50S ribosomal protein L20 [K02887]
  rplU (NCTC12151_03064): 50S ribosomal protein L21 [K02888]
  rplV (NCTC12151_00358): 50S ribosomal protein L22 [K02890]
  rplW (NCTC12151_00355): 50S ribosomal protein L23 [K02892]
  rplX (NCTC12151_00364): 50S ribosomal protein L24 [K02895]
  rplY (NCTC12151_01307): 50S ribosomal protein L25 [K02897]
  rpmA (NCTC12151_03063): 50S ribosomal protein L27 [K02899]
  rpmB (NCTC12151_00138): 50S ribosomal protein L28 [K02902]
  rpmC (NCTC12151_00361): 50S ribosomal protein L29 [K02904]
  rpmD (NCTC12151_00371): 50S ribosomal protein L30 [K02907]
  rpmE (NCTC12151_00106): 50S ribosomal protein L31 [K02909]
  rpmF (NCTC12151_01926): 50S ribosomal protein L32 [K02911]
  rpmG (NCTC12151_00139): 50S ribosomal protein L33 [K02913]
  rpmH (NCTC12151_03721): 50S ribosomal protein L34 [K02914]
  rpmI (NCTC12151_01691): Ribosomal protein A [K02916]
  rpmJ (NCTC12151_00374): Ribosomal protein B [K02919]
  rpmJ2 (NCTC12151_03419): 50S ribosomal protein L36 2 [K02919]
